Gpt2
Organism: Rattus norvegicus (translated from human by orthology)
Evidence: text mining, prediction, high-throughput screens or automatic expansion of pathway diagrams; not curated as such by hand
Identifier: A0A0G2JV84

Text-mined or predicted regulation:
1. Transcription factors without a cited paper, each regulates transcription of Gpt2: A0A0G2K7Q3, A6JX14, Bcl6, Hbp1, Hhex, Hnf4g, Mbd1, Nfyb, Sox13 [ReMap, DoRothEA confidence D]; A0A8I5ZMQ8, E2f4, Egr1, Esr1, Ets1, Fos, Gata3, Hnf4a, Tfap2c [PAZAR, DoRothEA confidence D]; A6IHU9 [JASPAR, PAZAR, DoRothEA confidence C]; A6K7B1, Ep300, Taf1 [ENCODE-proximal]; A6KC47 [PAZAR, ReMap, DoRothEA confidence B]; Foxa1 [ENCODE-proximal, PAZAR, DoRothEA confidence D]; Nr2f6 [ARACNe-GTEx, ReMap, DoRothEA confidence C]; Thap1 [JASPAR, ReMap, DoRothEA confidence C]